A KEGG organism pathway
Organism: Archaeoglobus profundus (Prokaryotes > Archaea > Methanobacteriota > Archaeoglobus)
The steps and any description are KEGG's general ones. This genome's genes are matched to them by orthology.

Genes:
- Arcpr_0122: UvrD/REP helicase [K03657; EC 5.6.2.4]
- Arcpr_1253: proliferating cell nuclear antigen PcnA [K04802]
- Arcpr_0546: DNA ligase I, ATP-dependent Dnl1 [K10747; EC 6.5.1.1, 6.5.1.6, 6.5.1.7]

Name of this pathway: Nucleotide excision repair - Archaeoglobus profundus
KEGG pathway apo03420
Class: Genetic Information Processing > Replication and repair
